Organism: Lotus japonicus
Source: MapMan bin assignment (PLAZA 5.0)

Genes assigned to this bin (2):
- Lj3g0004043
- Lj3g0020598

MapMan bin: Cell cycle organisation > organellar DNA replication > genome stability maintenance > RecA-activity effector (RadA)
Identifier: 13.5.8.4
Parent bin: Cell cycle organisation > organellar DNA replication > genome stability maintenance
